Organism: Tilletiaria anomala UBC 951. Proteins placed by automatic annotation (unreviewed entries).

Sub-pathway: phosphatidylethanolamine from CDP-diacylglycerol
Step 2 of 2: phosphatidylserine decarboxylase (EC 4.1.1.65). Genes: PSD2 (K437DRAFT_258852, A0A066VEQ4), PSD1 (K437DRAFT_263812, A0A066VUU1)
  a 1,2-diacyl-sn-glycero-3-phospho-L-serine + H(+) = a 1,2-diacyl-sn-glycero-3-phosphoethanolamine + CO2 [RHEA:20828]

Pathway: phosphatidylethanolamine biosynthesis (phospholipid metabolism) in Tilletiaria anomala UBC 951.
